5-phospho-alpha-D-ribose 1-diphosphate biosynthesis in Ramlibacter tataouinensis

Class: Metabolic intermediate biosynthesis. Proteins placed by automatic annotation (unreviewed entries).

Sub-pathway: 5-phospho-alpha-D-ribose 1-diphosphate from D-ribose 5-phosphate (route I)
Step 1 of 1: ribose-phosphate diphosphokinase (EC 2.7.6.1). Genes: prs (UC35_07530, A0A127JS28)
  D-ribose 5-phosphate + ATP = 5-phospho-alpha-D-ribose 1-diphosphate + AMP + H(+) [RHEA:15609]
